# Cytoskeleton organisation > microfilament network > actin polymerisation > Arp2/3 actin polymerization initiation complex > component ArpC4

Organism: Pisum sativum
Source: MapMan bin assignment (PLAZA 5.0)

Genes assigned to this bin (1):
- Psat7g074160

Identifier: 20.2.2.1.6
Parent bin: Cytoskeleton organisation > microfilament network > actin polymerisation > Arp2/3 actin polymerization initiation complex
